Peptidoglycan recycling in Acinetobacter defluvii

Class: Cell wall biogenesis. Proteins placed by automatic annotation (unreviewed entries).

Member: anhydro-N-acetylmuramic acid kinase (EC 2.7.1.170). Genes: anmK (DJ533_02550, A0A2S2F9E3)
  1,6-anhydro-N-acetyl-beta-muramate + ATP + H2O = N-acetyl-D-muramate 6-phosphate + ADP + H(+) [RHEA:24952]
Member: UDP-N-acetylmuramate L-alanyl-gamma-D-glutamyl-meso-2,6-diaminoheptanedioate ligase (EC 6.3.2.45). Genes: mpl (DJ533_18490, A0A2S2FHL4)
  UDP-N-acetyl-alpha-D-muramate + L-alanyl-gamma-D-glutamyl-meso-2,6-diaminopimelate + ATP = UDP-N-acetyl-alpha-D-muramoyl-L-alanyl-gamma-D-glutamyl-meso-2,6-diaminopimelate + ADP + phosphate + H(+) [RHEA:29563]
Other members. Genes: nagZ (DJ533_16330, A0A2S2FGI7)
